Spermidine biosynthesis in Pseudoalteromonas ruthenica

Class: Amine and polyamine biosynthesis. Proteins placed by automatic annotation (unreviewed entries).

Sub-pathway: spermidine from putrescine
Step 1 of 1: spermidine synthase (EC 2.5.1.16). Genes: speE (TW72_15975, A0A0F4PNJ9)
  S-adenosyl 3-(methylsulfanyl)propylamine + putrescine = S-methyl-5'-thioadenosine + spermidine + H(+) [RHEA:12721]
